MapMan bin: Vesicle trafficking > Golgi-ER retrograde trafficking > vesicle tethering > COG tethering complex > component COG4
Species: Oryza sativa Kitaake
Database: MapMan bin assignment (PLAZA 5.0)
Identifier: 22.2.3.1.4
Parent bin: Vesicle trafficking > Golgi-ER retrograde trafficking > vesicle tethering > COG tethering complex

Genes assigned to this bin (1):
- OsKitaake02g159250
